Set: KEGG_SAUR_FAMILY_PROTEIN
Species: Populus trichocarpa
Database: PlantGSEA
Description: SAUR family protein

Genes (35):
Potri.014G103300, Potri.009G126400, Potri.012G102700, Potri.002G024500, Potri.009G127600, Potri.016G091500, Potri.009G127500, Potri.004G164400, Potri.014G066900, Potri.009G126700, Potri.015G006800, Potri.009G127700, Potri.004G165200, Potri.004G165000, Potri.002G176400, Potri.004G165600, Potri.005G096400, Potri.003G113100, Potri.005G237000, Potri.018G063400, Potri.009G126300, Potri.013G111000, Potri.006G278100, Potri.003G167400, Potri.004G164800,
Potri.006G126500, Potri.016G092400, Potri.004G165300, Potri.004G165800, Potri.009G126900, Potri.009G126500, Potri.010G253900, Potri.004G164700, Potri.009G126000, Potri.006G211000
